Pentose phosphate pathway in Metakosakonia massiliensis JC163
Subsystem of AGORA2 Metakosakonia massiliensis JC163, a genome-scale metabolic model of Metakosakonia massiliensis JC163, version 2.01. It holds 28 reactions and 44 genes.
Reactions are grouped by the subsystem they have in other AGORA2 strains.

1. 5-dehydro-D-gluconate reductase, EC 1.1.1.69
   5-Dehydro-D-gluconate + proton + Nicotinamide adenine dinucleotide phosphate - reduced <-> D-gluconate + Nicotinamide adenine dinucleotide phosphate  (cytoplasm)
   Genes: Metakosakonia_massiliensis_JC163.RAST.CDS.373

2. D-Glucono-1,5-lactone lactonohydrolase, EC 3.1.1.17
   Gluconolactone + Water <-> D-gluconate + proton  (cytoplasm)
   Genes: Metakosakonia_massiliensis_JC163.RAST.CDS.3686

3. gluconokinase, EC 2.7.1.12
   ATP + D-gluconate -> 6-Phospho-D-gluconate + ADP + proton  (cytoplasm)
   Genes: Metakosakonia_massiliensis_JC163.RAST.CDS.4030

4. 6-phosphogluconate dehydratase, EC 4.2.1.12
   6-Phospho-D-gluconate -> 2-Dehydro-3-deoxy-D-gluconate 6-phosphate + Water  (cytoplasm)
   Genes: Metakosakonia_massiliensis_JC163.RAST.CDS.767

5. 2-dehydro-3-deoxy-D-gluconate-6-phosphate, EC 4.1.2.14
   2-Dehydro-3-deoxy-D-gluconate 6-phosphate <-> Glyceraldehyde 3-phosphate + Pyruvate  (cytoplasm)
   Genes: Metakosakonia_massiliensis_JC163.RAST.CDS.768 and (Metakosakonia_massiliensis_JC163.RAST.CDS.768 or Metakosakonia_massiliensis_JC163.RAST.CDS.3208)

6. 2-Deoxy-D-ribose-5-phosphate acetaldehyde-lyase, EC 4.1.2.4
   2-deoxy-D-ribose 5-phosphate(2-) <-> Acetaldehyde + Glyceraldehyde 3-phosphate  (cytoplasm)
   Genes: Metakosakonia_massiliensis_JC163.RAST.CDS.3380

7. Transaldolase, EC 2.2.1.2
   Glyceraldehyde 3-phosphate + Sedoheptulose 7-phosphate <-> D-Erythrose 4-phosphate + D-Fructose 6-phosphate  (cytoplasm)
   Genes: Metakosakonia_massiliensis_JC163.RAST.CDS.177 or Metakosakonia_massiliensis_JC163.RAST.CDS.3417 or Metakosakonia_massiliensis_JC163.RAST.CDS.4709 or Metakosakonia_massiliensis_JC163.RAST.CDS.3393 or Metakosakonia_massiliensis_JC163.RAST.CDS.46

8. Sedoheptulose 1,7-bisphosphate D-glyceraldehyde-3-phosphate-lyase, EC 4.1.2.13
   Sedoheptulose 1,7-bisphosphate <-> Dihydroxyacetone phosphate + D-Erythrose 4-phosphate  (cytoplasm)
   Genes: Metakosakonia_massiliensis_JC163.RAST.CDS.2545 or Metakosakonia_massiliensis_JC163.RAST.CDS.433

9. Transketolase, EC 2.2.1.1
   D-Erythrose 4-phosphate + D-xylulose 5-phosphate(2-) <-> D-Fructose 6-phosphate + Glyceraldehyde 3-phosphate  (cytoplasm)
   Genes: Metakosakonia_massiliensis_JC163.RAST.CDS.3392 or Metakosakonia_massiliensis_JC163.RAST.CDS.176 or Metakosakonia_massiliensis_JC163.RAST.CDS.3087 or Metakosakonia_massiliensis_JC163.RAST.CDS.4981 or Metakosakonia_massiliensis_JC163.RAST.CDS.2127 or Metakosakonia_massiliensis_JC163.RAST.CDS.3972 or Metakosakonia_massiliensis_JC163.RAST.CDS.3740 or Metakosakonia_massiliensis_JC163.RAST.CDS.140 or Metakosakonia_massiliensis_JC163.RAST.CDS.3973 or Metakosakonia_massiliensis_JC163.RAST.CDS.141 or Metakosakonia_massiliensis_JC163.RAST.CDS.3741 or Metakosakonia_massiliensis_JC163.RAST.CDS.2126

10. Transketolase, EC 2.2.1.1
   alpha-D-Ribose 5-phosphate + D-xylulose 5-phosphate(2-) <-> Glyceraldehyde 3-phosphate + Sedoheptulose 7-phosphate  (cytoplasm)
   Genes: Metakosakonia_massiliensis_JC163.RAST.CDS.4981 or Metakosakonia_massiliensis_JC163.RAST.CDS.3392 or Metakosakonia_massiliensis_JC163.RAST.CDS.176 or Metakosakonia_massiliensis_JC163.RAST.CDS.3087 or Metakosakonia_massiliensis_JC163.RAST.CDS.3740 or Metakosakonia_massiliensis_JC163.RAST.CDS.140 or Metakosakonia_massiliensis_JC163.RAST.CDS.3972 or Metakosakonia_massiliensis_JC163.RAST.CDS.2127 or Metakosakonia_massiliensis_JC163.RAST.CDS.3973 or Metakosakonia_massiliensis_JC163.RAST.CDS.141 or Metakosakonia_massiliensis_JC163.RAST.CDS.2126 or Metakosakonia_massiliensis_JC163.RAST.CDS.3741

11. ATPSedoheptulose 7-phosphate 1-phosphotransferase, EC 2.7.1.11
   ATP + Sedoheptulose 7-phosphate -> ADP + proton + Sedoheptulose 1,7-bisphosphate  (cytoplasm)
   Genes: Metakosakonia_massiliensis_JC163.RAST.CDS.4676 or Metakosakonia_massiliensis_JC163.RAST.CDS.4638

12. Phosphogluconate Dehydrogenase, EC 1.1.1.351, 1.1.1.44
   6-Phospho-D-gluconate + Nicotinamide adenine dinucleotide phosphate -> Carbon dioxide + Nicotinamide adenine dinucleotide phosphate - reduced + D-ribulose 5-phosphate(2-)  (cytoplasm)
   Genes: Metakosakonia_massiliensis_JC163.RAST.CDS.490

13. Ribulose 5-Phosphate 3-Epimerase, EC 5.1.3.1
   D-ribulose 5-phosphate(2-) <-> D-xylulose 5-phosphate(2-)  (cytoplasm)
   Genes: Metakosakonia_massiliensis_JC163.RAST.CDS.3394 or Metakosakonia_massiliensis_JC163.RAST.CDS.4076

14. D-Xylulose 5-phosphate D-glyceraldehyde-3-phosphate-lyase, EC 4.1.2.22
   hydrogenphosphate + D-xylulose 5-phosphate(2-) -> Acetyl phosphate + Glyceraldehyde 3-phosphate + Water  (cytoplasm)
   Genes: Metakosakonia_massiliensis_JC163.RAST.CDS.887

15. Ribose-5-Phosphate Isomerase, EC 5.3.1.6
   alpha-D-Ribose 5-phosphate <-> D-ribulose 5-phosphate(2-)  (cytoplasm)
   Genes: Metakosakonia_massiliensis_JC163.RAST.CDS.2550

16. phosphogluconate dehydrogenase, NAD-dependent
   6-Phospho-D-gluconate + Nicotinamide adenine dinucleotide -> Carbon dioxide + Nicotinamide adenine dinucleotide - reduced + D-ribulose 5-phosphate(2-)  (cytoplasm)
   Genes: Metakosakonia_massiliensis_JC163.RAST.CDS.490

17. Deoxyribokinase, EC 2.7.1.15
   ATP + 2-deoxy-D-ribose -> 2-deoxy-D-ribose 5-phosphate(2-) + ADP + proton  (cytoplasm)
   Genes: Metakosakonia_massiliensis_JC163.RAST.CDS.4653 or Metakosakonia_massiliensis_JC163.RAST.CDS.3485 or Metakosakonia_massiliensis_JC163.RAST.CDS.3807 or Metakosakonia_massiliensis_JC163.RAST.CDS.3631

18. 2-Deoxy-D-Ribose 1-Phosphate 1, 5-Phosphomutase Ec:5.4.2.7
   2-Deoxy-D-ribose 1-phosphate <-> 2-deoxy-D-ribose 5-phosphate(2-)  (cytoplasm)
   Genes: Metakosakonia_massiliensis_JC163.RAST.CDS.3382

19. beta-D-Glucose-6-phosphateNADP+ 1-oxoreductase, EC 1.1.1.49
   beta-D-glucose 6-phosphate + Nicotinamide adenine dinucleotide phosphate <-> 6-phospho-D-glucono-1,5-lactone + proton + Nicotinamide adenine dinucleotide phosphate - reduced  (cytoplasm)
   Genes: Metakosakonia_massiliensis_JC163.RAST.CDS.766

20. 6-Phosphogluconolactonase, EC 3.1.1.31
   6-phospho-D-glucono-1,5-lactone + Water -> 6-Phospho-D-gluconate + proton  (cytoplasm)
   Genes: Metakosakonia_massiliensis_JC163.RAST.CDS.1949

21. glucose 6-phosphate dehydrogenase
   D-Glucose 6-phosphate + Nicotinamide adenine dinucleotide phosphate -> 6-phospho-D-glucono-1,5-lactone + proton + Nicotinamide adenine dinucleotide phosphate - reduced  (cytoplasm)
   Genes: Metakosakonia_massiliensis_JC163.RAST.CDS.766

22. Glucose dehydrogenase (ubiquinone-8 as acceptor), periplasmatic
   D-glucose [periplasm] + Water [periplasm] + Ubiquinone-8 [cytoplasm] -> D-gluconate [periplasm] + proton [periplasm] + Ubiquinol-8 [cytoplasm]

23. Phosphopentomutase, EC 5.4.2.-, 5.4.2.2, 5.4.2.7
   alpha-D-Ribose 1-phosphate <-> alpha-D-Ribose 5-phosphate  (cytoplasm)
   Genes: Metakosakonia_massiliensis_JC163.RAST.CDS.3382

24. Phosphoribosylpyrophosphate Synthetase, EC 2.7.6.1
   ATP + alpha-D-Ribose 5-phosphate <-> AMP + proton + 5-Phospho-alpha-D-ribose 1-diphosphate  (cytoplasm)
   Genes: Metakosakonia_massiliensis_JC163.RAST.CDS.924

25. Ribokinase, EC 2.7.1.15
   ATP + D-ribose -> ADP + proton + alpha-D-Ribose 5-phosphate  (cytoplasm)
   Genes: Metakosakonia_massiliensis_JC163.RAST.CDS.4653 or Metakosakonia_massiliensis_JC163.RAST.CDS.3485 or Metakosakonia_massiliensis_JC163.RAST.CDS.3631 or Metakosakonia_massiliensis_JC163.RAST.CDS.3807

26. D-Ribulokinase, EC 2.7.1.47
   ATP + D-ribulose -> ADP + proton + D-ribulose 5-phosphate(2-)  (cytoplasm)
   Genes: Metakosakonia_massiliensis_JC163.RAST.CDS.3483

27. L-ribulokinase (L-ribulose), EC 2.7.1.16
   ATP + L-Ribulose -> ADP + proton + L-Ribulose 5-phosphate  (cytoplasm)
   Genes: Metakosakonia_massiliensis_JC163.RAST.CDS.3483

28. Xylulokinase, EC 2.7.1.17
   ATP + D-xylulose -> ADP + proton + D-xylulose 5-phosphate(2-)  (cytoplasm)
   Genes: Metakosakonia_massiliensis_JC163.RAST.CDS.279 or Metakosakonia_massiliensis_JC163.RAST.CDS.3853